MapMan bin: RNA processing > organelle machinery > pre-mRNA splicing > plastidial RNA splicing > splicing factor (CFM2)
Species: Sorghum bicolor
Database: MapMan bin assignment (PLAZA 5.0)
Identifier: 16.11.4.1.2
Parent bin: RNA processing > organelle machinery > pre-mRNA splicing > plastidial RNA splicing

Genes assigned to this bin (1):
- LOC8057493 (CRM-domain containing factor CFM2, chloroplastic)
